Vancomycin resistance - Paenibacillus borealis
KEGG pathway pbd01502
Organism: Paenibacillus borealis (Prokaryotes > Bacteria > Bacilli > Paenibacillus)
Projected from a reference pathway through KEGG orthologs, so not all of it need apply to this organism.
Class: Human Diseases > Drug resistance: antimicrobial

[Interactions and regulation (reference wiring, genes placed by orthology)]
- Vancomycin is linked to PBOR_17860 [vanSB] (relation type not given).
- PBOR_17860 [vanSB] activates PBOR_14870 [vanRC] by phosphorylation.
- PBOR_14870 [vanRC] induces expression of PBOR_14860 [vanY]/PBOR_34070 [vanY].

[Genes]
- PBOR_17860: histidine kinase [K18345; EC 2.7.13.3]
- PBOR_14870: DeoR faimly transcriptional regulator [K18349]
- ddl (PBOR_03215): D-alanine--D-alanine ligase [K01921; EC 6.3.2.4]
- PBOR_07405: D-alanine--D-alanine ligase [K01921; EC 6.3.2.4]
- PBOR_06500: alanine racemase [K01775; EC 5.1.1.1]
- PBOR_27210: UDP-N-acetylmuramoyl-tripeptide--D-alanyl-D-alanine ligase [K01929; EC 6.3.2.10]
- PBOR_27205: phospho-N-acetylmuramoyl-pentapeptide-transferase [K01000; EC 2.7.8.13]
- PBOR_27190: UDP-diphospho-muramoylpentapeptide beta-N-acetylglucosaminyltransferase [K02563; EC 2.4.1.227]
- PBOR_14860: peptidase M15 [K07260; EC 3.4.17.14]
- PBOR_34070: peptidase M15 [K07260; EC 3.4.17.14]
- PBOR_19745: vancomycin resistance protein [K18346]
